Organism: Planifilum fulgidum. Proteins placed by automatic annotation (unreviewed entries).

Sub-pathway: isopentenyl diphosphate from 1-deoxy-D-xylulose 5-phosphate
Step 1 of 6: 1-deoxy-D-xylulose-5-phosphate reductoisomerase (EC 1.1.1.267). Genes: dxr (SAMN04488025_11265, A0A1I2NJN0)
  2-C-methyl-D-erythritol 4-phosphate + NADP(+) = 1-deoxy-D-xylulose 5-phosphate + NADPH + H(+) [RHEA:13717]
Step 2 of 6: 2-C-methyl-D-erythritol 4-phosphate cytidylyltransferase (EC 2.7.7.60). Genes: ispD (SAMN04488025_1223, A0A1I2QCC6)
  2-C-methyl-D-erythritol 4-phosphate + CTP + H(+) = 4-CDP-2-C-methyl-D-erythritol + diphosphate [RHEA:13429]
Step 3 of 6: 4-(cytidine 5'-diphospho)-2-C-methyl-D-erythritol kinase (EC 2.7.1.148). Genes: ispE (SAMN04488025_12028, A0A1I2PTC2)
  4-CDP-2-C-methyl-D-erythritol + ATP = 4-CDP-2-C-methyl-D-erythritol 2-phosphate + ADP + H(+) [RHEA:18437]
Step 4 of 6: 2-C-methyl-D-erythritol 2,4-cyclodiphosphate synthase (EC 4.6.1.12). Genes: ispF (SAMN04488025_1224, A0A1I2Q4N9)
  4-CDP-2-C-methyl-D-erythritol 2-phosphate = 2-C-methyl-D-erythritol 2,4-cyclic diphosphate + CMP [RHEA:23864]
Step 5 of 6: (E)-4-hydroxy-3-methylbut-2-enyl-diphosphate synthase (flavodoxin) (EC 1.17.7.3). Genes: ispG (SAMN04488025_10251, A0A1I2KJP9)
  (2E)-4-hydroxy-3-methylbut-2-enyl diphosphate + oxidized [flavodoxin] + H2O + 2 H(+) = 2-C-methyl-D-erythritol 2,4-cyclic diphosphate + reduced [flavodoxin] [RHEA:43604]
Step 6 of 6: 4-hydroxy-3-methylbut-2-enyl diphosphate reductase (EC 1.17.7.4). Genes: ispH (SAMN04488025_11929, A0A1I2PNM3)
  isopentenyl diphosphate + 2 oxidized [2Fe-2S]-[ferredoxin] + H2O = (2E)-4-hydroxy-3-methylbut-2-enyl diphosphate + 2 reduced [2Fe-2S]-[ferredoxin] + 2 H(+) [RHEA:24488]
  dimethylallyl diphosphate + 2 oxidized [2Fe-2S]-[ferredoxin] + H2O = (2E)-4-hydroxy-3-methylbut-2-enyl diphosphate + 2 reduced [2Fe-2S]-[ferredoxin] + 2 H(+) [RHEA:24825]

Pathway: isopentenyl diphosphate biosynthesis via DXP pathway (isoprenoid biosynthesis) in Planifilum fulgidum.
